(R)-noradrenaline biosynthesis in Podargus strigoides

Class: Catecholamine biosynthesis. Proteins placed by automatic annotation (unreviewed entries).

Sub-pathway: (R)-noradrenaline from dopamine
Step 1 of 1: dopamine beta-monooxygenase (EC 1.14.17.1). Genes: Dbh (PODSTR_R04433, A0A7L4GP39)
  dopamine + 2 L-ascorbate + O2 = (R)-noradrenaline + 2 monodehydro-L-ascorbate radical + H2O [RHEA:19117]
